Type III secretion system in Thermosulfidibacter takaii ABI70S6

Genome GCF_001547735.1 (Aquificota); 6 of 37 orthologous groups present.

- FlgN, Flagellar biosynthesis/type III secretory pathway chaperone FlgN (COG3418): AXH83_RS03115 (WP_068549357.1, 156 aa)
- MltE, Lytic murein transglycosylase or regulatory protein (may contain LysM/invasin domain), includes type III secretion system proteins IagB/IpgF/YsaH (COG0741): AXH83_RS05395 (WP_197585781.1, 181 aa), AXH83_RS06590 (WP_068550042.1, 454 aa)
- SctL, Flagellar biosynthesis/Type III secretion system stator protein FliH/YscL/OrgB/HrpE, SctL family (COG1317): AXH83_RS03275 (WP_068549418.1, 248 aa)
- SctN, Flagellar biosynthesis/Type III secretion system ATPase FliI/YscN/InvC/EscN, SctN family (COG1157): AXH83_RS03280 (WP_068549420.1, 448 aa)
- SctQ, Flagellar biosynthesis/Type III secretion system protein FliN/YscQ/SpaO/HrcQ, SctQ family (COG1886): AXH83_RS03330 (WP_068549439.1, 100 aa), AXH83_RS03395 (WP_068549454.1, 278 aa)
- YlqH, Type III secretion system substrate exporter, FlhB-like (COG2257): AXH83_RS06810 (WP_068550078.1, 82 aa)
Not found in this genome: LcrH (COG6021), LcrQ (COG6030), SctA (COG6009), SctB (COG6010), SctD (COG6011), SctE (COG5613), SctF (COG6012), SctG (COG3126), SctI (COG6013), SctJ (COG4669), SctK (COG6014), SctO (COG6015), SctP (COG6016), SctR (COG4790), SctS (COG4794), SctT (COG4791), SctU (COG4792), SctV (COG4789), SctW (COG6017), SycN (COG6023), TyeA (COG6024), YopE (COG6025), YopH (COG5599), YopM (COG4886), YopP (COG6026), YopR (COG6028), YopT (COG6029), YscB (COG6020), YscE (COG6019), YscG (COG6018), YscX (COG6022)
